A KEGG organism pathway
Organism: Lentibacillus amyloliquefaciens (Prokaryotes > Bacteria > Bacilli > Lentibacillus)
Derived from the reference map by orthology, which does not show that the pathway is active here.

Reactions:
L-Asparagine => L-Aspartate. L-Asparagine + H2O <=> L-Aspartate + Ammonia (R00485, EC 3.5.1.1). Catalysed by L-asparaginase: AOX59_04755.
3-Cyano-L-alanine => gamma-Glutamyl-beta-cyanoalanine. 3-Cyano-L-alanine + L-Glutamate <=> gamma-Glutamyl-beta-cyanoalanine + H2O (R03970, EC 2.3.2.2). Catalysed by gamma-glutamyltranspeptidase / glutathione hydrolase: AOX59_16130.
3-Aminopropiononitrile => gamma-Glutamyl-beta-aminopropiononitrile. 3-Aminopropiononitrile + L-Glutamate <=> gamma-Glutamyl-beta-aminopropiononitrile + H2O (R03971, EC 2.3.2.2). Catalysed by gamma-glutamyltranspeptidase / glutathione hydrolase: AOX59_16130.
Glycine <=> L-Serine. 5,10-Methylenetetrahydrofolate + Glycine + H2O <=> Tetrahydrofolate + L-Serine (R00945, EC 2.1.2.1). Catalysed by glycine hydroxymethyltransferase: AOX59_15670.

This pathway is Cyanoamino acid metabolism - Lentibacillus amyloliquefaciens.
KEGG pathway lao00460
Class: Metabolism > Metabolism of other amino acids
